Pathway: Vitamin B6 metabolism - Pseudomonas phoenicis 1P02AnB
KEGG pathway pphz00750
Organism: Pseudomonas phoenicis 1P02AnB
Derived from the reference map by orthology, which does not show that the pathway is active here.
Only part of this genome's gene assignments is listed here.
Class: Metabolism > Metabolism of cofactors and vitamins

Reactions
D-Erythrose 4-phosphate <=> 4-Phospho-D-erythronate. D-Erythrose 4-phosphate + NAD+ + H2O <=> 4-Phospho-D-erythronate + NADH + H+ (R01825, EC 1.2.1.72). Catalysed by D-erythrose 4-phosphate dehydrogenase: epd (AA0Z93_04940).
O-Phospho-4-hydroxy-L-threonine => 2-Amino-3-oxo-4-phosphonooxybutyrate. O-Phospho-4-hydroxy-L-threonine + NAD+ <=> 2-Amino-3-oxo-4-phosphonooxybutyrate + NADH + H+ (R05681, EC 1.1.1.262). Catalysed by 4-hydroxythreonine-4-phosphate dehydrogenase: pdxA (AA0Z93_09000).
2-Amino-3-oxo-4-phosphonooxybutyrate => 3-Amino-2-oxopropyl phosphate. 2-Amino-3-oxo-4-phosphonooxybutyrate <=> 3-Amino-2-oxopropyl phosphate + CO2 (R07406, EC 1.1.1.262). Catalysed by 4-hydroxythreonine-4-phosphate dehydrogenase: pdxA.
